Organism: Chenopodium quinoa
Source: MapMan bin assignment (PLAZA 5.0)

Genes assigned to this bin (5):
- AUR62021305
- AUR62033224
- LOC110696311 (replication protein A 32 kDa subunit A-like)
- LOC110705342 (replication protein A 32 kDa subunit A-like)
- LOC110710474 (replication protein A 32 kDa subunit A-like)

MapMan bin: Cell cycle organisation > DNA replication > elongation > single-stranded-DNA binding RPA complex > component RPA2
Identifier: 13.2.3.5.2
Parent bin: Cell cycle organisation > DNA replication > elongation > single-stranded-DNA binding RPA complex
